Organism: Teredinibacter turnerae T7901. Proteins placed by automatic annotation (unreviewed entries).

Sub-pathway: phosphatidylglycerol from CDP-diacylglycerol
Step 2 of 2: phosphatidylglycerophosphatase (EC 3.1.3.27). Genes: pgpA (TERTU_3698, C5BS82)
  a 1,2-diacyl-sn-glycero-3-phospho-(1'-sn-glycero-3'-phosphate) + H2O = a 1,2-diacyl-sn-glycero-3-phospho-(1'-sn-glycerol) + phosphate [RHEA:33751]

Pathway: phosphatidylglycerol biosynthesis (phospholipid metabolism) in Teredinibacter turnerae T7901.
